RNA biosynthesis > transcriptional regulation > transcriptional co-activator (P15)
Aquilegia oxysepala, MapMan bin assignment (PLAZA 5.0)

Identifier: 15.5.53
Parent bin: RNA biosynthesis > transcriptional regulation

Genes assigned to this bin (3):
- Aqoxy5G02360
- Aqoxy6G00313
- Aqoxy7G00073
